Pathway: Biotin metabolism - Scedosporium apiospermum
KEGG pathway sapo00780
Organism: Scedosporium apiospermum (Eukaryotes > Fungi > Ascomycetes > Sordariomycetes)
Derived from the reference map by orthology, which does not show that the pathway is active here.
Class: Metabolism > Metabolism of cofactors and vitamins

Biotin (vitamin H or vitamin B7) is the essential cofactor of biotin-dependent carboxylases, such as pyruvate carboxylase and acetyl-CoA carboxylase. Mammals cannot synthesize biotin, while in bacteria, fungi, and plants it is synthesized from pimelate thioester through different pathways. In E. coli and many organisms, pimelate thioester is derived from malonyl-ACP. The pathway starts with the methylation to malonyl-ACP methyl ester, followed by the fatty acid chain elongation cycle to form pimeloyl-ACP methyl ester, which is then demethylated to form pimeloyl-ACP. Pimeloyl-ACP is converted to biotin through the final four steps in the biotin bicyclic ring assembly, which are conserved among biotin-producing organisms. In B. subtilis, biotin is derived from pimeloyl-ACP formed by oxidative cleavage of long-chain acyl-ACPs. Some bacteria synthesize biotin from pimeloyl-CoA derived from pimelate. Biotin is covalently attached to biotin-dependent carboxylase by biotin protein ligase, also known as holocarboxylase synthase in mammals, to form an active holocarboxylase. After degradation of the biotinylated carboxylase into biocytin, it is further degraded by biotinidase to release free biotin, which is recycled in holocarboxylase synthesis. Biotin is catabolized by beta-oxidation of the valeric acid side chain or oxidation of sulfur in the heterocyclic ring.

Biotin biosynthesis, pimeloyl-ACP/CoA => biotin (module M00123, complete in this genome):
1) Pimeloyl-[acyl-carrier protein] => 8-Amino-7-oxononanoate. Pimeloyl-[acyl-carrier protein] + L-Alanine <=> 8-Amino-7-oxononanoate + Acyl-carrier protein + CO2 (R10124, EC 2.3.1.47). Catalysed by 8-amino-7-oxononanoate synthase: SAPIO_CDS9050, SAPIO_CDS9255.
2) New starting compound: Pimeloyl-CoA => 8-Amino-7-oxononanoate. Pimeloyl-CoA + L-Alanine <=> 8-Amino-7-oxononanoate + CoA + CO2 (R03210, EC 2.3.1.47). Catalysed by 8-amino-7-oxononanoate synthase: SAPIO_CDS9050, SAPIO_CDS9255.
3) 8-Amino-7-oxononanoate => 7,8-Diaminononanoate. S-Adenosyl-L-methionine + 8-Amino-7-oxononanoate <=> S-Adenosyl-4-methylthio-2-oxobutanoate + 7,8-Diaminononanoate (R03231, EC 2.6.1.62). Catalysed by bifunctional dethiobiotin synthetase / spermidine---8-amino-7-oxononanoate transaminase: SAPIO_CDS9256.
4) 7,8-Diaminononanoate => Dethiobiotin. ATP + 7,8-Diaminononanoate + CO2 <=> ADP + Orthophosphate + Dethiobiotin (R03182, EC 6.3.3.3). Catalysed by bifunctional dethiobiotin synthetase / spermidine---8-amino-7-oxononanoate transaminase: SAPIO_CDS9256.
5) Dethiobiotin => Biotin. Dethiobiotin + Sulfur donor + 2 S-Adenosyl-L-methionine + 2 e- + 2 H+ <=> Biotin + 2 L-Methionine + 2 5'-Deoxyadenosine (R01078, EC 2.8.1.6). Catalysed by biotin synthase: SAPIO_CDS8543.

Further reactions:
3-Ketoglutaryl-[acp] methyl ester => 3-Hydroxyglutaryl-[acp] methyl ester. 3-Ketoglutaryl-[acp] methyl ester + NADPH + H+ <=> 3-Hydroxyglutaryl-[acp] methyl ester + NADP+ (R10116, EC 1.1.1.100). Catalysed by 3-oxoacyl-[acyl-carrier protein] reductase: SAPIO_CDS4920, SAPIO_CDS8657, SAPIO_CDS6549, SAPIO_CDS9492.
3-Ketopimeloyl-[acp] methyl ester => 3-Hydroxypimeloyl-[acp] methyl ester. 3-Ketopimeloyl-[acp] methyl ester + NADPH + H+ <=> 3-Hydroxypimeloyl-[acp] methyl ester + NADP+ (R10120, EC 1.1.1.100). Catalysed by 3-oxoacyl-[acyl-carrier protein] reductase: SAPIO_CDS4920, SAPIO_CDS8657, SAPIO_CDS6549, SAPIO_CDS9492.
8-Amino-7-(carboxyamino)nonanoate => Dethiobiotin. 8-Amino-7-(carboxyamino)nonanoate + ATP <=> Dethiobiotin + ADP + Orthophosphate (R12934, EC 6.3.3.3). Catalysed by bifunctional dethiobiotin synthetase / spermidine---8-amino-7-oxononanoate transaminase: SAPIO_CDS9256.
8-Amino-7-oxononanoate => 7,8-Diaminononanoate. Spermidine + 8-Amino-7-oxononanoate <=> N-(3-Aminopropyl)-4-aminobutanal + 7,8-Diaminononanoate (R13517, EC 2.6.1.127). Catalysed by bifunctional dethiobiotin synthetase / spermidine---8-amino-7-oxononanoate transaminase: SAPIO_CDS9256.
Biotin => Biotinyl-5'-AMP. ATP + Biotin <=> Diphosphate + Biotinyl-5'-AMP (R01074, EC 6.3.4.10, 6.3.4.11, 6.3.4.15, 6.3.4.9). Catalysed by biotin---protein ligase: SAPIO_CDS6266.
Biotinyl-5'-AMP => Holo-[carboxylase]. Biotinyl-5'-AMP + Apo-[carboxylase] <=> AMP + Holo-[carboxylase] (R05145, EC 6.3.4.10, 6.3.4.11, 6.3.4.15, 6.3.4.9). Catalysed by biotin---protein ligase: SAPIO_CDS6266.

Modules complete in this genome:
Biotin biosynthesis, pimeloyl-ACP/CoA => biotin (M00123)
